Trim37
Organism: Mus musculus (translated from human by orthology)
Identifier: Q6PCX9
Protein name: E3 ubiquitin-protein ligase TRIM37

Regulation collected from pathway and interaction resources:
Pbk (Lymphokine-activated killer T-cell-originated protein kinase) acts on Trim37 [HPRD, PhosphoPoint, SPIKE; PMID 16189514, 16713569]
Trim37 (E3 ubiquitin-protein ligase TRIM37) inhibits Trim37 [HINT, SIGNOR; PMID 11279055, 14561866]
Binding partners, no direction known: 9330159F19Rik [HPRD, SPIKE; PMID 16189514, 16713569]; Apex2 [HPRD, SPIKE; PMID 16189514, 16713569]; Aptx [HPRD, SPIKE; PMID 16713569]; Bysl [HPRD, HuRI, InnateDB, IntAct, SPIKE; PMID 16189514, 25416956, 32296183, 16713569]; Copb1 [HPRD, HuRI, IntAct, SPIKE; PMID 16189514, 32296183, 16713569]; Cwf19l2 [HuRI, IntAct; PMID 25416956, 32296183]; Dlgap5 [HPRD, SPIKE; PMID 16189514, 16713569]; Ewsr1 [HPRD, SPIKE; PMID 16189514, 16713569]; Fam107a [HPRD, SPIKE; PMID 16189514, 17145710]; Fxr2 [HPRD, SPIKE; PMID 16189514, 16713569]; Mageb18 [HPRD, SPIKE; PMID 16189514, 17145710]; Mcm10 [HPRD, SPIKE; PMID 16189514, 16713569]; Mcrs1 [HPRD, IntAct, SPIKE; PMID 16189514, 25416956, 16713569]; Nudt18 [HPRD, SPIKE; PMID 16189514, 17145710]; Pnkp [HINT, HPRD, HuRI, IntAct, SPIKE; PMID 38225382, 16189514, 32296183, 16713569]; Prc1 [HPRD, InnateDB, IntAct, SPIKE; PMID 16189514, 19447967, 16713569]; Rhpn1 [HPRD, SPIKE; PMID 16189514, 16713569]; Ribc2 [HPRD, SPIKE; PMID 16189514, 16713569]; Traf1 [HPRD, SPIKE; PMID 11279055, 16713569]; Traf2 [HPRD, SPIKE; PMID 11279055, 16713569]; Traf3 [HPRD, SPIKE; PMID 11279055, 16713569]; Traf4 [HPRD, SPIKE; PMID 11279055, 16713569]; Traf5 [HPRD, SPIKE; PMID 11279055, 16713569]; Traf6 [BioGRID, HINT, HPRD, InnateDB, SPIKE; PMID 33839419, 11279055, 30254148, 16713569]; Znf655 [HPRD, SPIKE; PMID 16189514, 16713569]